Citrate cycle (TCA cycle) - Salvelinus fontinalis (brook trout)
KEGG pathway sfon00020
Organism: Salvelinus fontinalis (brook trout) (Eukaryotes > Animals > Fishes > other Teleostei)
Derived from the reference map by orthology, which does not show that the pathway is active here.
Class: Metabolism > Carbohydrate metabolism

The citrate cycle (TCA cycle, Krebs cycle) is an important aerobic pathway for the final steps of the oxidation of carbohydrates and fatty acids. The cycle starts with acetyl-CoA, the activated form of acetate, derived from glycolysis and pyruvate oxidation for carbohydrates and from beta oxidation of fatty acids. The two-carbon acetyl group in acetyl-CoA is transferred to the four-carbon compound of oxaloacetate to form the six-carbon compound of citrate. In a series of reactions two carbons in citrate are oxidized to CO2 and the reaction pathway supplies NADH for use in the oxidative phosphorylation and other metabolic processes. The pathway also supplies important precursor metabolites including 2-oxoglutarate. At the end of the cycle the remaining four-carbon part is transformed back to oxaloacetate. According to the genome sequence data, many organisms seem to lack genes for the full cycle, but contain genes for specific segments.

Citrate cycle (TCA cycle, Krebs cycle) (module M00009, complete in this genome):
1. Acetyl-CoA + Oxaloacetate <=> Citrate. Citrate + CoA <=> Acetyl-CoA + H2O + Oxaloacetate (R00351, EC 2.3.3.1). Catalysed by citrate synthase: 129815366, 129829929, 129860704.
2. Citrate <=> Isocitrate. Citrate <=> cis-Aconitate + H2O (R01325, EC 4.2.1.3). Catalysed by aconitate hydratase: 129827304, 129828978, 129833197, 129861507, aco1 (129865749). Then: Isocitrate <=> cis-Aconitate + H2O (R01900, EC 4.2.1.3). Catalysed by aconitate hydratase: 129827304, 129828978, 129833197, 129861507, aco1. Alternatively: Citrate <=> Isocitrate (R01324, EC 4.2.1.3). Catalysed by aconitate hydratase: 129827304, 129828978, 129833197, 129861507, aco1.
3. Isocitrate => 2-Oxoglutarate. Isocitrate + NADP+ <=> Oxalosuccinate + NADPH + H+ (R01899, EC 1.1.1.42). Catalysed by isocitrate dehydrogenase: 129816633, idh1 (129821151), idh2 (129862438), 129867038. Then: Oxalosuccinate <=> 2-Oxoglutarate + CO2 (R00268, EC 1.1.1.42). Catalysed by isocitrate dehydrogenase: 129816633, idh1, idh2, 129867038. Alternatively: Isocitrate + NADP+ <=> 2-Oxoglutarate + CO2 + NADPH + H+ (R00267, EC 1.1.1.42). Catalysed by isocitrate dehydrogenase: 129816633, idh1, idh2, 129867038. Alternatively: Isocitrate + NAD+ <=> 2-Oxoglutarate + CO2 + NADH + H+ (R00709, EC 1.1.1.41). Catalysed by isocitrate dehydrogenase (NAD+): 129829642, idh3b (129841682), idh3a (129854520), 129860531.
4. 2-Oxoglutarate + Enzyme N6-(lipoyl)lysine => [Dihydrolipoyllysine-residue succinyltransferase] S-succinyldihydrolipoyllysine. 2-Oxoglutarate + Thiamin diphosphate <=> 3-Carboxy-1-hydroxypropyl-ThPP + CO2 (R00621, EC 1.2.4.2). Catalysed by 2-oxoglutarate dehydrogenase E1 component: 129825932, ogdha (129853950), 129863674. Then: 3-Carboxy-1-hydroxypropyl-ThPP + Enzyme N6-(lipoyl)lysine <=> [Dihydrolipoyllysine-residue succinyltransferase] S-succinyldihydrolipoyllysine + Thiamin diphosphate (R03316, EC 1.2.4.2). Catalysed by 2-oxoglutarate dehydrogenase E1 component: 129825932, ogdha, 129863674. Alternatively: 2-Oxoglutarate + Enzyme N6-(lipoyl)lysine <=> [Dihydrolipoyllysine-residue succinyltransferase] S-succinyldihydrolipoyllysine + CO2 (R01700, EC 1.2.4.2). Catalysed by 2-oxoglutarate dehydrogenase E1 component: 129825932, ogdha, 129863674.
5. [Dihydrolipoyllysine-residue succinyltransferase] S-succinyldihydrolipoyllysine <=> Succinyl-CoA + Enzyme N6-(dihydrolipoyl)lysine. Succinyl-CoA + Enzyme N6-(dihydrolipoyl)lysine <=> CoA + [Dihydrolipoyllysine-residue succinyltransferase] S-succinyldihydrolipoyllysine (R02570, EC 2.3.1.61). Catalysed by 2-oxoglutarate dehydrogenase E2 component (dihydrolipoamide succinyltransferase): 129811660, dlst (129812882), 129825558.
6. Enzyme N6-(dihydrolipoyl)lysine <=> Enzyme N6-(lipoyl)lysine. Enzyme N6-(dihydrolipoyl)lysine + NAD+ <=> Enzyme N6-(lipoyl)lysine + NADH + H+ (R07618, EC 1.8.1.4). Catalysed by dihydrolipoyl dehydrogenase: dldh (129855079), 129862714.
7. Succinyl-CoA <=> Succinate. GTP + Succinate + CoA <=> GDP + Orthophosphate + Succinyl-CoA (R00432, EC 6.2.1.4). Catalysed by succinyl-CoA synthetase alpha subunit: 129841619, suclg1 (129855791); succinyl-CoA synthetase beta subunit: 129815104, 129816524, 129820910, 129851037. Alternatively: ITP + Succinate + CoA <=> IDP + Orthophosphate + Succinyl-CoA (R00727, EC 6.2.1.4). Catalysed by succinyl-CoA synthetase alpha subunit: 129841619, suclg1; succinyl-CoA synthetase beta subunit: 129815104, 129816524, 129820910, 129851037.
8. Succinate <=> Fumarate. Quinone + Succinate <=> Hydroquinone + Fumarate (R02164, EC 1.3.5.1). Catalysed by succinate dehydrogenase (ubiquinone) flavoprotein subunit: 129820237, 129850648, 129856956; succinate dehydrogenase (ubiquinone) iron-sulfur subunit: 129815578, sdhb (129849050), 129860900; succinate dehydrogenase (ubiquinone) cytochrome b560 subunit: 129813611, sdhc (129824460); succinate dehydrogenase (ubiquinone) membrane anchor subunit: sdhdb (129822104), 129832174.
9. Fumarate <=> (S)-Malate. (S)-Malate <=> Fumarate + H2O (R01082, EC 4.2.1.2). Catalysed by fumarate hydratase, class II: 129843437, 129843448.
10. (S)-Malate <=> Oxaloacetate. (S)-Malate + NAD+ <=> Oxaloacetate + NADH + H+ (R00342, EC 1.1.1.37). Catalysed by malate dehydrogenase: 129838566, 129839455, 129864903; malate dehydrogenase: 129818495, 129868375.

Pyruvate oxidation, pyruvate => acetyl-CoA (module M00307, complete in this genome):
1. Pyruvate + Thiamin diphosphate => 2-(alpha-Hydroxyethyl)thiamine diphosphate. Pyruvate + Thiamin diphosphate <=> 2-(alpha-Hydroxyethyl)thiamine diphosphate + CO2 (R00014, EC 1.2.4.1). Catalysed by pyruvate dehydrogenase E1 component subunit alpha: 129823191, 129859059, 129863397, 129869008; pyruvate dehydrogenase E1 component subunit beta: pdhb (129815815).
2. 2-(alpha-Hydroxyethyl)thiamine diphosphate + Enzyme N6-(lipoyl)lysine <=> [Dihydrolipoyllysine-residue acetyltransferase] S-acetyldihydrolipoyllysine + Thiamin diphosphate (R03270, EC 1.2.4.1). Catalysed by pyruvate dehydrogenase E1 component subunit alpha: 129823191, 129859059, 129863397, 129869008; pyruvate dehydrogenase E1 component subunit beta: pdhb.
3. [Dihydrolipoyllysine-residue acetyltransferase] S-acetyldihydrolipoyllysine <=> Acetyl-CoA + Enzyme N6-(dihydrolipoyl)lysine. Acetyl-CoA + Enzyme N6-(dihydrolipoyl)lysine <=> CoA + [Dihydrolipoyllysine-residue acetyltransferase] S-acetyldihydrolipoyllysine (R02569, EC 2.3.1.12). Catalysed by pyruvate dehydrogenase E2 component (dihydrolipoyllysine-residue acetyltransferase): 129864248, dlat (129867921).
* Alternative to steps 1-3: Pyruvate => Acetyl-CoA. Pyruvate + CoA + NAD+ <=> Acetyl-CoA + CO2 + NADH + H+ (R00209, EC 1.2.1.104). Catalysed by pyruvate dehydrogenase E1 component subunit alpha: 129823191, 129859059, 129863397, 129869008; pyruvate dehydrogenase E1 component subunit beta: pdhb; dihydrolipoyl dehydrogenase: dldh, 129862714; pyruvate dehydrogenase E2 component (dihydrolipoyllysine-residue acetyltransferase): 129864248, dlat.
4. Enzyme N6-(dihydrolipoyl)lysine <=> Enzyme N6-(lipoyl)lysine. Reaction R07618 (dldh, 129862714), as in step 6 of module M00009.

Further reactions:
* Acetyl-CoA + Oxaloacetate <=> Citrate. ATP + Citrate + CoA <=> ADP + Orthophosphate + Acetyl-CoA + Oxaloacetate (R00352, EC 2.3.3.8). Catalysed by ATP citrate (pro-S)-lyase: 129829262, 129829550, 129832984.
* Oxaloacetate => Phosphoenolpyruvate. GTP + Oxaloacetate <=> GDP + Phosphoenolpyruvate + CO2 (R00431, EC 4.1.1.32). Catalysed by phosphoenolpyruvate carboxykinase (GTP): 129823021, pck1 (129840541), 129859233.
* Oxaloacetate => Phosphoenolpyruvate. ITP + Oxaloacetate <=> IDP + Phosphoenolpyruvate + CO2 (R00726, EC 4.1.1.32). Catalysed by phosphoenolpyruvate carboxykinase (GTP): 129823021, pck1, 129859233.
* Pyruvate => Oxaloacetate. ATP + Pyruvate + HCO3- <=> ADP + Orthophosphate + Oxaloacetate (R00344, EC 6.4.1.1). Catalysed by pyruvate carboxylase: 129863965, 129868891.

Modules complete in this genome:
* Citrate cycle, first carbon oxidation, oxaloacetate => 2-oxoglutarate (M00010)
* Citrate cycle, second carbon oxidation, 2-oxoglutarate => oxaloacetate (M00011)
* Gluconeogenesis, oxaloacetate => fructose-6P (M00003)
* Citrate cycle (TCA cycle, Krebs cycle) (M00009)
* Pyruvate oxidation, pyruvate => acetyl-CoA (M00307)
